Organism: Croceibacterium atlanticum 26DY36, genome GCF_001008165.2 (Alphaproteobacteria); 6 of 11 orthologous groups of one pathway present.

- ThiC, 4-amino-2-methyl-5-hydroxymethylpyrimidine (HMP) synthase ThiC (COG0422; EC 4.1.99.17): WYH_RS14930 (WP_046904458.1, 614 aa)
- ThiD, Hydroxymethylpyrimidine/phosphomethylpyrimidine kinase (COG0351; EC 2.7.1.49;EC 2.7.4.7): WYH_RS07860 (WP_046903403.1, 262 aa)
- ThiS, Sulfur carrier protein ThiS (COG2104): WYH_RS11135 (WP_046905092.1, 329 aa)
- ThiE, Thiamine monophosphate synthase (COG0352; EC 2.5.1.3): WYH_RS01775 (WP_046902460.1, 202 aa), WYH_RS10135 (WP_046905049.1, 197 aa)
- ThiG, Thiazole synthase ThiGH, ThiG subunit (COG2022; EC 2.8.1.10): WYH_RS11135 (WP_046905092.1, 329 aa)
- ThiL, Thiamine monophosphate kinase (COG0611; EC 2.7.4.16): WYH_RS05070 (WP_046904831.1, 290 aa)
Not found in this genome: ThiI (COG0301), ThiH (COG1060), ThiM (COG2145), ThiN (COG1564), ThiR (COG1992)

Pathway or system: Thiamine biosynthesis.
